AGORA2 Lactobacillus gasseri MV 22, a genome-scale metabolic model of Lactobacillus gasseri MV 22: subsystems with one or two reactions
Reactions are grouped by the subsystem they have in other AGORA2 strains.

Benzoate degradation
- 2-Hydroxymuconate <=> 4-Oxalocrotonate in the cytoplasm. 4-oxalocrotonate tautomerase (EC 5.3.2.6), encoded by Lactobacillus_gasseri_MV_22__.RAST.CDS.1144.
- 2-Carboxy-2,5-dihydro-5-oxofuran-2-acetate + H+ => 5-Oxo-4,5-dihydrofuran-2-acetate + CO2 in the cytoplasm. 4-carboxymuconolactone decarboxylase (EC 4.1.1.44), encoded by Lactobacillus_gasseri_MV_22__.RAST.CDS.302.

Pentose and glucuronate interconversions
- L-arabinitol + NADP+ <=> L-arabinose + H+ + NADPH in the cytoplasm. L-arabinitol:NADP oxidoreductase (EC 1.1.1.21), encoded by Lactobacillus_gasseri_MV_22__.RAST.CDS.266 or Lactobacillus_gasseri_MV_22__.RAST.CDS.267 or Lactobacillus_gasseri_MV_22__.RAST.CDS.309.

Tryptophan metabolism
- 2 Acetyl-CoA <=> Acetoacetyl-CoA + CoA in the cytoplasm. Acetyl Coenzyme A C-Acetyltransferase (EC 2.3.1.9), encoded by Lactobacillus_gasseri_MV_22__.RAST.CDS.464 or Lactobacillus_gasseri_MV_22__.RAST.CDS.464.

Nucleotide sugar metabolism
- dTTP + D-Glucose 1-phosphate + H+ => dTDP-glucose(2-) + Diphosphate in the cytoplasm. Glucose-1-Phosphate Thymidylyltransferase (EC 2.7.7.24), encoded by Lactobacillus_gasseri_MV_22__.RAST.CDS.722.
- dTDP-glucose(2-) => dTDP-4-dehydro-6-deoxy-alpha-D-glucose(2-) + H2O in the cytoplasm. DTDPglucose 4, 6-Dehydratase (EC 4.2.1.46), encoded by Lactobacillus_gasseri_MV_22__.RAST.CDS.721.

tRNA Charging
- L-Glutamyl-tRNA(Glu) + H+ + NADPH => L-Glutamate 1-semialdehyde + NADP+ + tRNA (Glu) in the cytoplasm. glutamyl-tRNA reductase (EC 1.2.1.70), no gene assigned.
- ATP + L-glutamate + tRNA (Glu) => AMP + L-Glutamyl-tRNA(Glu) + Diphosphate in the cytoplasm. Glutamyl-tRNA synthetase (EC 6.1.1.17), encoded by Lactobacillus_gasseri_MV_22__.RAST.CDS.1450.

Miscellaneous
- CO2 + H2O <=> H+ + Bicarbonate in the cytoplasm. Carboxylic Acid Dissociation (EC 4.2.1.1), no gene assigned.

Oxidative phosphorylation
- H2O + Diphosphate => H+ + 2 phosphate in the cytoplasm. Inorganic Diphosphatase (EC 3.6.1.1), encoded by Lactobacillus_gasseri_MV_22__.RAST.CDS.861.

Propanoate metabolism
- phosphate + Propanoyl-CoA => CoA + Propanoyl phosphate in the cytoplasm. Phosphate acetyltransferase (EC 2.3.1.8), encoded by Lactobacillus_gasseri_MV_22__.RAST.CDS.546 or Lactobacillus_gasseri_MV_22__.RAST.CDS.547.
- ADP + Propanoyl phosphate <=> ATP + Propionate in the cytoplasm. Propionate kinase (EC 2.7.2.1), encoded by Lactobacillus_gasseri_MV_22__.RAST.CDS.577 or Lactobacillus_gasseri_MV_22__.RAST.CDS.1340.

Butanoate metabolism
- (S,S)-2,3-Butanediol + NAD+ <=> (S)-Acetoin + H+ + NADH in the cytoplasm. (S,S)-Butane-2,3-diol:NAD+ oxidoreductase (EC 1.1.1.76), encoded by Lactobacillus_gasseri_MV_22__.RAST.CDS.2182 or Lactobacillus_gasseri_MV_22__.RAST.CDS.2253.
- H2O + NAD+ + Succinic semialdehyde <=> 2 H+ + NADH + Succinate in the cytoplasm. succinate-semialdehyde dehydrogenase (NAD), reversible (EC 1.2.1.16, 1.2.1.24), encoded by Lactobacillus_gasseri_MV_22__.RAST.CDS.287.

Lipopolysaccharide biosynthesis
- dTDP-4-dehydro-6-deoxy-L-mannose(2-) + H+ + NADPH <=> dTDP-L-rhamnose + NADP+ in the cytoplasm. dTDP-4-dehydrorhamnose reductase, reversible (EC 1.1.1.133), encoded by Lactobacillus_gasseri_MV_22__.RAST.CDS.724.

ROS detoxification
- Hydrogen peroxide + Reduced thioredoxin => 2 H2O + Oxidized thioredoxin in the cytoplasm. hydrogen peroxide reductase (thioredoxin) (EC 1.11.1.7), encoded by Lactobacillus_gasseri_MV_22__.RAST.CDS.1344.

Others
- H2O + Peptide-L-methionine + Oxidized thioredoxin <=> Peptide-L-methionine (R)-S-oxide + Reduced thioredoxin in the cytoplasm. Peptide-methionine thioredoxin-disulfide S-oxidoreductase, encoded by Lactobacillus_gasseri_MV_22__.RAST.CDS.731.

Sulfur metabolism
- H+ + NADPH + Oxidized thioredoxin <=> NADP+ + Reduced thioredoxin in the cytoplasm. Thioredoxin reductase (EC 1.8.1.9), encoded by Lactobacillus_gasseri_MV_22__.RAST.CDS.1322 or Lactobacillus_gasseri_MV_22__.RAST.CDS.514.

Glyoxylate and dicarboxylate metabolism
- 2-Hydroxy-3-oxopropanoate + H+ + NADH => D-glycerate + NAD+ in the cytoplasm. tartronate semialdehyde reductase irreversible, encoded by Lactobacillus_gasseri_MV_22__.RAST.CDS.880 or Lactobacillus_gasseri_MV_22__.RAST.CDS.881.
- 2-Hydroxy-3-oxopropanoate + H+ + NADPH <=> D-glycerate + NADP+ in the cytoplasm. tartronate semialdehyde reductase, NADP (EC 1.1.1.60), encoded by Lactobacillus_gasseri_MV_22__.RAST.CDS.881 or Lactobacillus_gasseri_MV_22__.RAST.CDS.880.

Tyrosine metabolism
- 2-Oxoglutarate + L-tyrosine <=> 3-(4-hydroxyphenyl)pyruvate + L-glutamate in the cytoplasm. Tyrosine Transaminase (EC 2.6.1.1, 2.6.1.5, 2.6.1.57, 2.6.1.9), encoded by Lactobacillus_gasseri_MV_22__.RAST.CDS.582.

Unassigned
- ATP + D-glycerate => 3-Phospho-D-glycerate + ADP + H+ in the cytoplasm. ATP:(R)-Glycerate 3-Phosphotransferase Ec:2.7.1.31, encoded by Lactobacillus_gasseri_MV_22__.RAST.CDS.1437.